Organism: Penicillium coprophilum. Proteins placed by automatic annotation (unreviewed entries).

Member: gluconokinase (EC 2.7.1.12). Genes: PENCOP_c003G06571 (A0A1V6UZC2)
  D-gluconate + ATP = 6-phospho-D-gluconate + ADP + H(+) [RHEA:19433]

Pathway: D-gluconate degradation (carbohydrate acid metabolism) in Penicillium coprophilum.
